Organism: Sulfurimonas autotrophica DSM 16294. Proteins placed by automatic annotation (unreviewed entries).

Sub-pathway: GMP from XMP (L-Gln route)
Step 1 of 1: GMP synthase (glutamine-hydrolyzing) (EC 6.3.5.2). Genes: guaA (Saut_1786, E0UQ87)
  XMP + L-glutamine + ATP + H2O = GMP + L-glutamate + AMP + diphosphate + 2 H(+) [RHEA:11680]

Pathway: GMP biosynthesis (purine metabolism) in Sulfurimonas autotrophica DSM 16294.
